1-deoxy-D-xylulose 5-phosphate biosynthesis in Microvirga vignae

Class: Metabolic intermediate biosynthesis. Proteins placed by automatic annotation (unreviewed entries).

Sub-pathway: 1-deoxy-D-xylulose 5-phosphate from D-glyceraldehyde 3-phosphate and pyruvate
Step 1 of 1: 1-deoxy-D-xylulose-5-phosphate synthase (EC 2.2.1.7). Genes: dxs (AA309_10415, A0A0H1RDM4)
  D-glyceraldehyde 3-phosphate + pyruvate + H(+) = 1-deoxy-D-xylulose 5-phosphate + CO2 [RHEA:12605]
